DTTP biosynthesis in Spiroplasma monobiae MQ-1

Class: Pyrimidine metabolism. Proteins placed by automatic annotation (unreviewed entries).

Member: thymidylate synthase (EC 2.1.1.45). Genes: thyA (SMONO_v1c05750, A0A2K9LYJ3)
  dUMP + (6R)-5,10-methylene-5,6,7,8-tetrahydrofolate = 7,8-dihydrofolate + dTMP [RHEA:12104]
